Dimethylallyl diphosphate biosynthesis in Providencia burhodogranariea DSM 19968

Class: Isoprenoid biosynthesis. Proteins placed by automatic annotation (unreviewed entries).

Sub-pathway: dimethylallyl diphosphate from (2E)-4-hydroxy-3-methylbutenyl diphosphate
Step 1 of 1: 4-hydroxy-3-methylbut-2-enyl diphosphate reductase (EC 1.17.7.4). Genes: ispH (OOA_16629, K8WGT6)
  isopentenyl diphosphate + 2 oxidized [2Fe-2S]-[ferredoxin] + H2O = (2E)-4-hydroxy-3-methylbut-2-enyl diphosphate + 2 reduced [2Fe-2S]-[ferredoxin] + 2 H(+) [RHEA:24488]
  dimethylallyl diphosphate + 2 oxidized [2Fe-2S]-[ferredoxin] + H2O = (2E)-4-hydroxy-3-methylbut-2-enyl diphosphate + 2 reduced [2Fe-2S]-[ferredoxin] + 2 H(+) [RHEA:24825]

Sub-pathway: dimethylallyl diphosphate from isopentenyl diphosphate
Step 1 of 1: isopentenyl-diphosphate Delta-isomerase (EC 5.3.3.2). Genes: idi (OOA_16164, K8WD11)
  isopentenyl diphosphate = dimethylallyl diphosphate [RHEA:23284]
